Organism: Fusobacterium nucleatum sub nucleatum ATCC 25586, genome GCF_003019295.1 (Fusobacteriota); 4 of 11 orthologous groups of one pathway present.

- IlvA, Threonine deaminase (COG1171; EC 4.3.1.19): C7Y58_RS10060 (WP_011017132.1, 404 aa)
- IlvE, Branched-chain amino acid aminotransferase (COG0115; EC 2.6.1.42): C7Y58_RS01150 (WP_011015795.1, 249 aa)
- AspB, Alanine aminotransferase (COG0436; EC 2.6.1.2): C7Y58_RS06090 (WP_011016518.1, 403 aa), C7Y58_RS08790 (WP_011016944.1, 396 aa)
- TyrB, Aromatic amino acid transferase (COG1448; EC 2.6.1.57): C7Y58_RS04730 (WP_011016314.1, 415 aa)
Not found in this genome: IlvB (COG0028), IlvH (COG0440), IlvC (COG0059), IlvD (COG0129), LeuA (COG0119), LeuC (COG0065), LeuD (COG0066)

Pathway or system: Isoleucine, leucine, valine biosynthesis.
